Pathway: Valine, leucine and isoleucine biosynthesis - Citrobacter koseri
KEGG pathway cko00290
Organism: Citrobacter koseri (Prokaryotes > Bacteria > Enterobacteria > Citrobacter)
Genes are placed on KEGG's reference pathway by orthology. The organism may not use every step.
Class: Metabolism > Amino acid metabolism

Valine/isoleucine biosynthesis, pyruvate => valine / 2-oxobutanoate => isoleucine (module M00019, complete in this genome):
Step 1: Pyruvate => (S)-2-Acetolactate. (S)-2-Acetolactate + CO2 <=> 2 Pyruvate (R00226, EC 2.2.1.6). Catalysed by acetolactate synthase I/II/III large subunit: CKO_00013, CKO_00107, CKO_03301; acetolactate synthase I/III small subunit: CKO_00011, CKO_03300; acetolactate synthase II small subunit: CKO_00108.
Step 2: (S)-2-Acetolactate <=> 3-Hydroxy-3-methyl-2-oxobutanoic acid (R05071, EC 1.1.1.86). Catalysed by ketol-acid reductoisomerase: CKO_00113.
Step 3: 3-Hydroxy-3-methyl-2-oxobutanoic acid <=> (R)-2,3-Dihydroxy-3-methylbutanoate. (R)-2,3-Dihydroxy-3-methylbutanoate + NADP+ <=> 3-Hydroxy-3-methyl-2-oxobutanoic acid + NADPH + H+ (R04440, EC 1.1.1.86). Catalysed by ketol-acid reductoisomerase: CKO_00113.
- Alternative to steps 2-3: (S)-2-Acetolactate => (R)-2,3-Dihydroxy-3-methylbutanoate. (R)-2,3-Dihydroxy-3-methylbutanoate + NADP+ <=> (S)-2-Acetolactate + NADPH + H+ (R04439, EC 1.1.1.86). Catalysed by ketol-acid reductoisomerase: CKO_00113.
Step 4: (R)-2,3-Dihydroxy-3-methylbutanoate => 3-Methyl-2-oxobutanoic acid. (R)-2,3-Dihydroxy-3-methylbutanoate <=> 3-Methyl-2-oxobutanoic acid + H2O (R04441, EC 4.2.1.9). Catalysed by dihydroxy-acid dehydratase: CKO_00110.
Step 5: 3-Methyl-2-oxobutanoic acid => L-Valine. L-Valine + 2-Oxoglutarate <=> 3-Methyl-2-oxobutanoic acid + L-Glutamate (R01214, EC 2.6.1.42). Catalysed by branched-chain amino acid aminotransferase: CKO_00109.
Step 6: New starting compound: 2-Oxobutanoate => (S)-2-Aceto-2-hydroxybutanoate. Pyruvate + 2-Oxobutanoate <=> (S)-2-Aceto-2-hydroxybutanoate + CO2 (R08648, EC 2.2.1.6). Catalysed by acetolactate synthase I/II/III large subunit: CKO_00013, CKO_00107, CKO_03301; acetolactate synthase I/III small subunit: CKO_00011, CKO_03300; acetolactate synthase II small subunit: CKO_00108.
Step 7: (S)-2-Aceto-2-hydroxybutanoate <=> (R)-3-Hydroxy-3-methyl-2-oxopentanoate (R05069, EC 1.1.1.86). Catalysed by ketol-acid reductoisomerase: CKO_00113.
Step 8: (R)-3-Hydroxy-3-methyl-2-oxopentanoate <=> (R)-2,3-Dihydroxy-3-methylpentanoate. (R)-2,3-Dihydroxy-3-methylpentanoate + NADP+ <=> (R)-3-Hydroxy-3-methyl-2-oxopentanoate + NADPH + H+ (R05068, EC 1.1.1.86). Catalysed by ketol-acid reductoisomerase: CKO_00113.
Step 9: (R)-2,3-Dihydroxy-3-methylpentanoate => (S)-3-Methyl-2-oxopentanoic acid. (R)-2,3-Dihydroxy-3-methylpentanoate <=> (S)-3-Methyl-2-oxopentanoic acid + H2O (R05070, EC 4.2.1.9). Catalysed by dihydroxy-acid dehydratase: CKO_00110.
Step 10: (S)-3-Methyl-2-oxopentanoic acid => L-Isoleucine. L-Isoleucine + 2-Oxoglutarate <=> (S)-3-Methyl-2-oxopentanoic acid + L-Glutamate (R02199, EC 2.6.1.42). Catalysed by branched-chain amino acid aminotransferase: CKO_00109.

Leucine biosynthesis, 2-oxoisovalerate => 2-oxoisocaproate (module M00432, complete in this genome):
Step 1: 3-Methyl-2-oxobutanoic acid + Acetyl-CoA => alpha-Isopropylmalate. alpha-Isopropylmalate + CoA <=> Acetyl-CoA + 3-Methyl-2-oxobutanoic acid + H2O (R01213, EC 2.3.3.13). Catalysed by 2-isopropylmalate synthase: CKO_03304.
Step 2: alpha-Isopropylmalate <=> (2R,3S)-3-Isopropylmalate. alpha-Isopropylmalate <=> 2-Isopropylmaleate + H2O (R03968, EC 4.2.1.33). Catalysed by 3-isopropylmalate/(R)-2-methylmalate dehydratase large subunit: CKO_03306; 3-isopropylmalate/(R)-2-methylmalate dehydratase small subunit: CKO_03307. Then: (2R,3S)-3-Isopropylmalate <=> 2-Isopropylmaleate + H2O (R04001, EC 4.2.1.33). Catalysed by 3-isopropylmalate/(R)-2-methylmalate dehydratase large subunit: CKO_03306; 3-isopropylmalate/(R)-2-methylmalate dehydratase small subunit: CKO_03307.
Step 3: (2R,3S)-3-Isopropylmalate => 4-Methyl-2-oxopentanoate. (2R,3S)-3-Isopropylmalate + NAD+ <=> (2S)-2-Isopropyl-3-oxosuccinate + NADH + H+ (R04426, EC 1.1.1.85). Catalysed by 3-isopropylmalate dehydrogenase: CKO_03305. Then: 4-Methyl-2-oxopentanoate + CO2 <=> (2S)-2-Isopropyl-3-oxosuccinate (R01652). Non-enzymatic.

Isoleucine biosynthesis, pyruvate => 2-oxobutanoate (module M00535, partly present):
Step 1: Pyruvate => (R)-2-Methylmalate. Reaction R07399. No gene is listed for this step.
Step 2: (R)-2-Methylmalate => 2-Methylmaleate. (R)-2-Methylmalate <=> 2-Methylmaleate + H2O (R03896, EC 4.2.1.35). Catalysed by 3-isopropylmalate/(R)-2-methylmalate dehydratase large subunit: CKO_03306; 3-isopropylmalate/(R)-2-methylmalate dehydratase small subunit: CKO_03307.
Step 3: 2-Methylmaleate => D-erythro-3-Methylmalate. 2-Methylmaleate + H2O <=> D-erythro-3-Methylmalate (R03898, EC 4.2.1.35). Catalysed by 3-isopropylmalate/(R)-2-methylmalate dehydratase large subunit: CKO_03306; 3-isopropylmalate/(R)-2-methylmalate dehydratase small subunit: CKO_03307.
Step 4: D-erythro-3-Methylmalate => 2-Oxobutanoate. 2-Oxobutanoate + CO2 + NADH + H+ <=> D-erythro-3-Methylmalate + NAD+ (R00994, EC 1.1.1.85). Catalysed by 3-isopropylmalate dehydrogenase: CKO_03305.

Further reactions:
- L-Threonine => 2-Oxobutanoate. L-Threonine <=> 2-Oxobutanoate + Ammonia (R00996, EC 4.3.1.19). Catalysed by threonine dehydratase: CKO_00111, CKO_04517.
- 3-Methyl-2-oxobutanoic acid <=> L-Valine. L-Valine + Pyruvate <=> 3-Methyl-2-oxobutanoic acid + L-Alanine (R01215, EC 2.6.1.66). Catalysed by valine--pyruvate aminotransferase: CKO_05030; alanine-synthesizing transaminase: CKO_00505.
- L-Leucine <=> 4-Methyl-2-oxopentanoate. L-Leucine + 2-Oxoglutarate <=> 4-Methyl-2-oxopentanoate + L-Glutamate (R01090, EC 2.6.1.42). Catalysed by branched-chain amino acid aminotransferase: CKO_00109.

Modules complete in this genome:
- Valine/isoleucine biosynthesis, pyruvate => valine / 2-oxobutanoate => isoleucine (M00019)
- Isoleucine biosynthesis, threonine => 2-oxobutanoate => isoleucine (M00570)
- Leucine biosynthesis, 2-oxoisovalerate => 2-oxoisocaproate (M00432)
